Fatty acid beta-oxidation in Wallemia mellicola CBS 633.66

Class: Lipid metabolism. Proteins placed by automatic annotation (unreviewed entries).

Member: 3-oxoacyl-[acyl-carrier-protein] reductase (EC 1.1.1.100); beta-ketoacyl-[acyl-carrier-protein] synthase I (EC 2.3.1.41). Genes: WALSEDRAFT_31561 (I4YFV3)
  a (3R)-hydroxyacyl-[ACP] + NADP(+) = a 3-oxoacyl-[ACP] + NADPH + H(+) [RHEA:17397]
  a fatty acyl-[ACP] + malonyl-[ACP] + H(+) = a 3-oxoacyl-[ACP] + holo-[ACP] + CO2 [RHEA:22836]
Other members. Genes: WALSEDRAFT_60185 (I4YDW5)
